Pathway: Linoleic acid metabolism - Sordaria macrospora
KEGG pathway smp00591
Organism: Sordaria macrospora (Eukaryotes > Fungi > Ascomycetes > Sordariomycetes)
Genes are placed on KEGG's reference pathway by orthology. The organism may not use every step.
Class: Metabolism > Lipid metabolism

Reactions:
Phosphatidylcholine => Linoleate. Phosphatidylcholine + H2O <=> 1-Acyl-sn-glycero-3-phosphocholine + Linoleate (R07064, EC 3.1.1.4). Catalysed by TAG lipase / steryl ester hydrolase / phospholipase A2 / LPA acyltransferase: SMAC_05668; cytosolic phospholipase A2: SMAC_00918.
Linoleate => (8E,10R,12Z)-10-Hydroperoxy-8,12-octadecadienoate. Linoleate + Oxygen <=> (8E,10R,12Z)-10-Hydroperoxy-8,12-octadecadienoate (R09811, EC 1.13.11.62). Catalysed by linoleate 10R-lipoxygenase: SMAC_09193.
